Nicotinate and nicotinamide metabolism - Pantoea sp. At-9b
KEGG pathway pao00760
Organism: Pantoea sp. At-9b (Prokaryotes > Bacteria > Enterobacteria > Pantoea)
The steps and any description are KEGG's general ones. This genome's genes are matched to them by orthology.
Class: Metabolism > Metabolism of cofactors and vitamins

Nicotinate degradation, nicotinate => fumarate (module M00622, complete in this genome):
1. Nicotinate => 6-Hydroxynicotinate. Nicotinate + H2O + 2 Ferricytochrome <=> 6-Hydroxynicotinate + 2 Ferrocytochrome + 2 H+ (R09473, EC 1.17.2.1). Catalysed by nicotinate dehydrogenase subunit A: Pat9b_5173; nicotinate dehydrogenase subunit B: Pat9b_5172.
2. 6-Hydroxynicotinate => 2,5-Dihydroxypyridine. 6-Hydroxynicotinate + NADH + Oxygen + H+ <=> 2,5-Dihydroxypyridine + NAD+ + CO2 + H2O (R08764, EC 1.14.13.114). Catalysed by 6-hydroxynicotinate 3-monooxygenase: Pat9b_5176.
3. 2,5-Dihydroxypyridine => N-Formylmaleamic acid. 2,5-Dihydroxypyridine + Oxygen <=> N-Formylmaleamic acid (R09125, EC 1.13.11.9). Catalysed by 2,5-dihydroxypyridine 5,6-dioxygenase: Pat9b_5175.
4. N-Formylmaleamic acid => Maleamate. N-Formylmaleamic acid + H2O <=> Maleamate + Formate (R09126, EC 3.5.1.106). Catalysed by N-formylmaleamate deformylase: Pat9b_5177.
5. Maleamate => Maleic acid. Maleic acid + Ammonia <=> Maleamate + H2O (R03540, EC 3.5.1.107). Catalysed by maleamate amidohydrolase: Pat9b_4746, Pat9b_5179.
6. Maleic acid <=> Fumarate (R01087, EC 5.2.1.1). Catalysed by maleate isomerase: Pat9b_5178.

NAD biosynthesis, aspartate => quinolinate => NAD (module M00115, complete in this genome):
1. L-Aspartate => Iminoaspartate. L-Aspartate + Oxygen <=> Iminoaspartate + Hydrogen peroxide (R00481, EC 1.4.3.16). Catalysed by L-aspartate oxidase: Pat9b_2980.
2. Iminoaspartate => Quinolinate. Quinolinate + 2 H2O + Orthophosphate <=> Iminoaspartate + Glycerone phosphate (R04292, EC 2.5.1.72). Catalysed by quinolinate synthase: Pat9b_1133.
3. Quinolinate => Nicotinate D-ribonucleotide. Nicotinate D-ribonucleotide + Diphosphate + CO2 <=> Quinolinate + 5-Phospho-alpha-D-ribose 1-diphosphate (R03348, EC 2.4.2.19). Catalysed by nicotinate-nucleotide pyrophosphorylase (carboxylating): Pat9b_0681.
4. Nicotinate D-ribonucleotide <=> Deamino-NAD+. ATP + Nicotinate D-ribonucleotide <=> Diphosphate + Deamino-NAD+ (R03005, EC 2.7.7.1, 2.7.7.18). Catalysed by nicotinate-nucleotide adenylyltransferase: Pat9b_1069; HTH-type transcriptional regulator, transcriptional repressor of NAD biosynthesis genes: Pat9b_0585.
5. Deamino-NAD+ => NAD+. ATP + Deamino-NAD+ + Ammonia <=> AMP + Diphosphate + NAD+ (R00189, EC 6.3.1.5). Catalysed by NAD+ synthase: Pat9b_1628.

Further reactions:
Succinate semialdehyde => Succinate. Succinate semialdehyde + NAD+ + H2O <=> Succinate + NADH + H+ (R00713, EC 1.2.1.16, 1.2.1.24). Catalysed by succinate-semialdehyde dehydrogenase / glutarate-semialdehyde dehydrogenase: Pat9b_1385, Pat9b_2488, Pat9b_2542, Pat9b_4544, Pat9b_5803; succinate-semialdehyde dehydrogenase: Pat9b_5169.
Succinate semialdehyde => Succinate. Succinate semialdehyde + NADP+ + H2O <=> Succinate + NADPH + H+ (R00714, EC 1.2.1.16, 1.2.1.79). Catalysed by succinate-semialdehyde dehydrogenase / glutarate-semialdehyde dehydrogenase: Pat9b_1385, Pat9b_2488, Pat9b_2542, Pat9b_4544, Pat9b_5803; succinate-semialdehyde dehydrogenase: Pat9b_5169.
Nicotinate D-ribonucleotide <=> Nicotinate. Nicotinate D-ribonucleotide + Diphosphate + ADP + Orthophosphate <=> Nicotinate + 5-Phospho-alpha-D-ribose 1-diphosphate + ATP + H2O + H+ (R01724, EC 6.3.4.21). Catalysed by nicotinate phosphoribosyltransferase: Pat9b_1349.
Nicotinate D-ribonucleotide => Nicotinate D-ribonucleoside. Nicotinate D-ribonucleotide + H2O <=> Nicotinate D-ribonucleoside + Orthophosphate (R03346, EC 3.1.3.5). Catalysed by 5'-nucleotidase: Pat9b_1085; 5'/3'-nucleotidase: Pat9b_1731, Pat9b_3074; 5'-nucleotidase / UDP-sugar diphosphatase: Pat9b_0990.
Nicotinate D-ribonucleoside <=> Nicotinate. Nicotinate D-ribonucleoside + Orthophosphate <=> Nicotinate + alpha-D-Ribose 1-phosphate + H+ (R02295, EC 2.4.2.1). Catalysed by purine-nucleoside phosphorylase: Pat9b_3323.
Deamino-NAD+ => Nicotinate D-ribonucleotide. Deamino-NAD+ + H2O <=> AMP + Nicotinate D-ribonucleotide (R03004, EC 3.6.1.22, 3.6.1.9). Catalysed by NAD+ diphosphatase: Pat9b_0217; nucleoside triphosphate diphosphatase: Pat9b_3094.
Nicotinamide => Nicotinate. Nicotinamide + H2O <=> Nicotinate + Ammonia (R01268, EC 3.5.1.19). Catalysed by nicotinamidase/pyrazinamidase: Pat9b_2197.
NAD+ => Nicotinamide D-ribonucleotide. NAD+ + H2O <=> AMP + Nicotinamide D-ribonucleotide (R00103, EC 3.6.1.22, 3.6.1.9). Catalysed by NAD+ diphosphatase: Pat9b_0217; nucleoside triphosphate diphosphatase: Pat9b_3094.
Nicotinamide D-ribonucleotide <=> NAD+. ATP + Nicotinamide D-ribonucleotide <=> Diphosphate + NAD+ (R00137, EC 2.7.7.1, 2.7.7.18). Catalysed by nicotinate-nucleotide adenylyltransferase: Pat9b_1069; HTH-type transcriptional regulator, transcriptional repressor of NAD biosynthesis genes: Pat9b_0585.
NAD+ => NADP+. ATP + NAD+ <=> ADP + NADP+ (R00104, EC 2.7.1.23). Catalysed by NAD+ kinase: Pat9b_2986.
NAD+ <=> NADP+. NADPH + NAD+ <=> NADP+ + NADH (R00112, EC 1.6.1.1). Catalysed by NAD(P) transhydrogenase: Pat9b_3849.
NAD+ => Nicotinamide. NAD+ + Histone N6-acetyl-L-lysine + H2O <=> Nicotinamide + Histone-L-lysine + O-Acetyl-ADP-ribose + H+ (R10633, EC 2.3.1.286). Catalysed by NAD-dependent protein deacetylase/lipoamidase: Pat9b_1509.
NAD+ => Nicotinamide. NAD+ + Protein N6-acetyl-L-lysine + H2O <=> Nicotinamide + Protein lysine + O-Acetyl-ADP-ribose + H+ (R10634, EC 2.3.1.286). Catalysed by NAD-dependent protein deacetylase/lipoamidase: Pat9b_1509.
NAD+ <=> NADP+. NADPH + NAD+ + H+ <=> NADP+ + NADH + H+ (R13176, EC 7.1.1.1). Catalysed by proton-translocating NAD(P)+ transhydrogenase subunit alpha: Pat9b_2011; proton-translocating NAD(P)+ transhydrogenase subunit beta: Pat9b_2010.
Nicotinamide D-ribonucleotide => Nicotinate D-ribonucleotide. Nicotinamide D-ribonucleotide + H2O <=> Nicotinate D-ribonucleotide + Ammonia (R02322, EC 3.5.1.42). Catalysed by nicotinamide-nucleotide amidase: Pat9b_3065.
Nicotinamide D-ribonucleotide => Nicotinamide-beta-riboside. Nicotinamide D-ribonucleotide + H2O <=> Nicotinamide-beta-riboside + Orthophosphate (R02323, EC 3.1.3.5). Catalysed by 5'-nucleotidase: Pat9b_1085; 5'/3'-nucleotidase: Pat9b_1731, Pat9b_3074; 5'-nucleotidase / UDP-sugar diphosphatase: Pat9b_0990.
Nicotinamide-beta-riboside <=> Nicotinamide. Nicotinamide-beta-riboside + Orthophosphate <=> Nicotinamide + alpha-D-Ribose 1-phosphate (R02294, EC 2.4.2.1). Catalysed by purine-nucleoside phosphorylase: Pat9b_3323.
Nicotinamide-beta-riboside => Nicotinamide D-ribonucleotide. ATP + Nicotinamide-beta-riboside <=> ADP + Nicotinamide D-ribonucleotide (R02324, EC 2.7.1.22). Catalysed by HTH-type transcriptional regulator, transcriptional repressor of NAD biosynthesis genes: Pat9b_0585.

Modules complete in this genome:
NAD biosynthesis, aspartate => quinolinate => NAD (M00115)
Nicotinate degradation, nicotinate => fumarate (M00622)
